Retinol metabolism in Paramecium tetraurelia strain d4-2
Subsystem of Path2Models BMID000000140938, a genome-scale metabolic model of Paramecium tetraurelia strain d4-2. It holds 2 reactions and 1 gene.
The model assigns no subsystems; reactions are grouped by the KEGG pathway of their KEGG reaction, so a group may be only a fragment of its pathway. Arrows are two-way because the pipeline did not curate directions.

1. retinol:NAD+ oxidoreductase (MNXR4592_i), EC 1.1.1.1, 1.1.1.105
   H(+) + NADH(2-) + retinal <-> all-trans-retinol + NAD(+)  (intracellular)
   Genes: GSPATT00018029001

2. retinol: NADP+ oxidoreductase (MNXR4593_i), EC 1.1.1.-, 1.1.1.105, 1.1.1.300
   H(+) + retinal + NADPH <-> all-trans-retinol + NADP(+)  (intracellular)
   Genes: GSPATT00018029001